Biotin biosynthesis in Arachis duranensis

Class: Cofactor biosynthesis. Proteins placed by automatic annotation (unreviewed entries).

Other members. Genes: LOC107466544 (A0A6P4C6D1)
